Organism: Cenchrus purpureus
Source: MapMan bin assignment (PLAZA 5.0)

Genes assigned to this bin (2):
- GWHGAORA022838
- GWHGAORA061788

MapMan bin: Nutrient uptake > metal homeostasis > reduction-based strategy uptake > metal ion-chelate reductase (FRO)
Identifier: 25.4.1.1
Parent bin: Nutrient uptake > metal homeostasis > reduction-based strategy uptake
